1-deoxy-D-xylulose 5-phosphate biosynthesis in Pelosinus propionicus DSM 13327

Class: Metabolic intermediate biosynthesis. Proteins placed by automatic annotation (unreviewed entries).

Sub-pathway: 1-deoxy-D-xylulose 5-phosphate from D-glyceraldehyde 3-phosphate and pyruvate
Step 1 of 1: 1-deoxy-D-xylulose-5-phosphate synthase (EC 2.2.1.7). Genes: dxs (SAMN04490355_101938, A0A1I4KRF7)
  D-glyceraldehyde 3-phosphate + pyruvate + H(+) = 1-deoxy-D-xylulose 5-phosphate + CO2 [RHEA:12605]
